MapMan bin: Protein biosynthesis > ribosome biogenesis > large ribosomal subunit (LSU) > LSU proteome > component RPL39
Species: Saccharum spontaneum
Database: MapMan bin assignment (PLAZA 5.0)
Identifier: 17.1.2.1.42
Parent bin: Protein biosynthesis > ribosome biogenesis > large ribosomal subunit (LSU) > LSU proteome

Genes assigned to this bin (6):
- Sspon.08G0022920-2C
- Sspon.08G0022920-3D
- Sspon.08G0022920-1B
- Sspon.04G0001480-1A
- Sspon.04G0001480-1P
- Sspon.04G0001480-2B
